Pathway: ABC transporters - Parathermosynechococcus lividus
KEGG pathway slw02010
Organism: Parathermosynechococcus lividus (Prokaryotes > Bacteria > Cyanobacteriota > Parathermosynechococcus)
The steps and any description are KEGG's general ones. This genome's genes are matched to them by orthology.
Class: Environmental Information Processing > Membrane transport

The ATP-binding cassette (ABC) transporters form one of the largest known protein families, and are widespread in bacteria, archaea, and eukaryotes. They couple ATP hydrolysis to active transport of a wide variety of substrates such as ions, sugars, lipids, sterols, peptides, proteins, and drugs. The structure of a prokaryotic ABC transporter usually consists of three components; typically two integral membrane proteins each having six transmembrane segments, two peripheral proteins that bind and hydrolyze ATP, and a periplasmic (or lipoprotein) substrate-binding protein. Many of the genes for the three components form operons as in fact observed in many bacterial and archaeal genomes. On the other hand, in a typical eukaryotic ABC transporter, the membrane spanning protein and the ATP-binding protein are fused, forming a multi-domain protein with the membrane-spanning domain (MSD) and the nucleotide-binding domain (NBD).

## Interactions and regulation (reference wiring, genes placed by orthology)
* Sulfate/Thiosulfate is linked to the complex of BRW62_09435 [cysA] + BRW62_05800 [cysW] + BRW62_05805 [cysU] (relation type not given).
* Orthophosphate is linked to the complex of BRW62_10455 [pstB]/BRW62_07980 [pstB]/BRW62_03640 [pstB] + BRW62_07975 [pstA]/BRW62_03645 [pstA] + BRW62_07970 [pstC]/BRW62_03650 [pstC] + BRW62_10235 [pstS]/BRW62_07965 [pstS]/BRW62_03655 [pstS] (relation type not given).
* Nitrate/Nitrite/Cyanate is linked to the complex of BRW62_09350 [nrtD] + BRW62_09345 [nrtC] + BRW62_09340 [nrtB] + BRW62_09335 [nrtA] (relation type not given).
* Fe3+ is linked to the complex of BRW62_08370 [afuC] + BRW62_04245 [afuB] + BRW62_06385 [afuA] (relation type not given).
* Lipopolysaccharide is linked to the complex of BRW62_01745 [lptB] + BRW62_01740 [lptG] (relation type not given).
* Maltose/Maltodextrin is linked to BRW62_02195 [msmX]/BRW62_08790 [msmX] (relation type not given).
* Galactose oligosaccharide/Cyclomaltodextrin/Maltodextrin is linked to BRW62_02195 [msmX]/BRW62_08790 [msmX] (relation type not given).
* L-Valine/L-Leucine/L-Isoleucine is linked to the complex of BRW62_11980 [livF] + livG + BRW62_08440 [livM] + BRW62_02160 [livH] (relation type not given).
* Melibiose/Raffinose/Isomaltotriose is linked to BRW62_02195 [msmX]/BRW62_08790 [msmX] (relation type not given).
* Mannitol/D-Sorbitol is linked to BRW62_02195 [msmX]/BRW62_08790 [msmX] (relation type not given).
* Glycine/L-Alanine/L-Glutamine is linked to the complex of BRW62_09380 [natE] + BRW62_11930 [natA] + BRW62_03995 [natD] + BRW62_02420 [natB] (relation type not given).
* Urea is linked to the complex of BRW62_02865 [urtD] + BRW62_02860 [urtC] + BRW62_02855 [urtB] + BRW62_02850 [urtA] (relation type not given).
* Sucrose/Maltose/alpha,alpha-Trehalose is linked to BRW62_02195 [msmX]/BRW62_08790 [msmX] (relation type not given).
* Cellobiose is linked to BRW62_02195 [msmX]/BRW62_08790 [msmX] (relation type not given).
* Chitobiose is linked to the complex of BRW62_11005 [chiG] + BRW62_01510 [chiE] (relation type not given).
* alpha-1,5-L-Arabinobiose/alpha-1,5-L-Arabinotriose/alpha-1,5-L-Arabinotetraose is linked to BRW62_02195 [msmX]/BRW62_08790 [msmX] (relation type not given).
* Chitobiose is linked to BRW62_02195 [msmX]/BRW62_08790 [msmX] (relation type not given).
* Phospholipid is linked to the complex of BRW62_10770 [mlaF] + BRW62_06925 [mlaE] + BRW62_05770 [mlaD] (relation type not given).
* Manganese is linked to BRW62_01695 [mntA] (relation type not given).
* D-Glucose/D-Mannose is linked to BRW62_02195 [msmX]/BRW62_08790 [msmX] (relation type not given).
* Zinc cation is linked to the complex of BRW62_06395 [znuB] + BRW62_03435 [znuA] (relation type not given).
* Cobalt ion is linked to the complex of BRW62_09085 [cbiQ] + BRW62_06230 [cbiM]/BRW62_02520 [cbiM] + BRW62_06645 [cbiO]/BRW62_02535 [cbiO] + BRW62_02525 [cbiN]/BRW62_02695 [cbiN] (relation type not given).
* Nickel is linked to the complex of BRW62_09085 [cbiQ] + BRW62_06230 [cbiM]/BRW62_02520 [cbiM] + BRW62_06645 [cbiO]/BRW62_02535 [cbiO] (relation type not given).
* Biotin is linked to BRW62_10405 [bioY] (relation type not given).
* Biotin is linked to the complex of BRW62_06210 [ecfT] + BRW62_04365 [ecfA1] + BRW62_10405 [bioY] + BRW62_10075 [ecfA2] (relation type not given).

## Genes
* BRW62_05810: sulfate-binding protein [K23163]
* BRW62_05805: sulfate ABC transporter permease subunit CysT [K02046]
* BRW62_05800: sulfate ABC transporter permease subunit CysW [K02047]
* BRW62_09435: sulfate ABC transporter ATP-binding protein [K02045; EC 7.3.2.3]
* BRW62_09335: bicarbonate-binding protein [K15576]
* BRW62_09340: nitrate ABC transporter, permease protein [K15577]
* BRW62_09345: bacitracin ABC transporter ATP-binding protein [K15578; EC 7.3.2.4]
* BRW62_09350: bacitracin ABC transporter ATP-binding protein [K15579]
* BRW62_06385: Fe(3+) ABC transporter substrate-binding protein [K02012]
* BRW62_04245: iron ABC transporter permease [K02011]
* BRW62_08370: ABC transporter ATP-binding protein [K02010; EC 7.2.2.7]
* BRW62_02195: sugar ABC transporter ATP-binding protein [K10112; EC 7.5.2.-]
* BRW62_08790: sugar ABC transporter ATP-binding protein [K10112; EC 7.5.2.-]
* BRW62_01510: ABC transporter substrate-binding protein [K17244]
* BRW62_11005: sugar ABC transporter permease [K17246]
* BRW62_05770: hypothetical protein [K02067]
* BRW62_06925: ABC transporter permease [K02066]
* BRW62_10770: ABC transporter ATP-binding protein [K02065]
* BRW62_10235: phosphate ABC transporter substrate-binding protein [K02040]
* BRW62_07965: phosphate ABC transporter substrate-binding protein PstS [K02040]
* BRW62_03655: protein sphX [K02040]
* BRW62_07970: phosphate ABC transporter permease subunit PstC [K02037]
* BRW62_03650: phosphate ABC transporter permease subunit PstC [K02037]
* BRW62_07975: phosphate ABC transporter, permease protein PstA [K02038]
* BRW62_03645: phosphate ABC transporter, permease protein PstA [K02038]
* BRW62_10455: phosphate ABC transporter ATP-binding protein [K02036; EC 7.3.2.1]
* BRW62_07980: phosphate ABC transporter ATP-binding protein [K02036; EC 7.3.2.1]
* BRW62_03640: phosphate ABC transporter ATP-binding protein [K02036; EC 7.3.2.1]
* BRW62_02160: flagellar biosynthesis protein FlgM [K01997]
* BRW62_08440: branched-chain amino acid ABC transporter permease [K01998]
* livG (BRW62_11080): high-affinity branched-chain amino acid ABC transporter ATP-binding protein LivG [K01995]
* BRW62_11980: ABC transporter ATP-binding protein [K01996]
* BRW62_02420: amino acid ABC transporter substrate-binding protein [K11954]
* BRW62_03995: branched-chain amino acid ABC transporter permease [K11956]
* BRW62_11930: ABC transporter ATP-binding protein [K11957]
* BRW62_09380: ABC transporter ATP-binding protein [K11958]
* BRW62_02850: urea ABC transporter substrate-binding protein [K11959]
* BRW62_02855: branched-chain amino acid ABC transporter permease [K11960]
* BRW62_02860: urea ABC transporter permease subunit UrtC [K11961]
* BRW62_02865: urea ABC transporter ATP-binding protein UrtD [K11962]
* BRW62_01695: manganese transporter [K11603; EC 7.2.2.5]
* BRW62_03435: zinc transporter substrate-binding protein [K09815]
* BRW62_06395: ABC transporter permease [K09816]
* BRW62_02525: cobalt ABC transporter substrate-binding protein CbiN [K02009]
* BRW62_02695: cobalt ABC transporter substrate-binding protein CbiN [K02009]
* BRW62_06230: hypothetical protein [K02007]
* BRW62_02520: cobalamin biosynthesis protein CbiM [K02007]
* BRW62_09085: hypothetical protein [K02008]
* BRW62_06645: ABC transporter ATP-binding protein [K02006]
* BRW62_02535: cobalt ABC transporter ATP-binding protein [K02006]
* BRW62_06235: hypothetical protein [K16915]
* BRW62_10405: biotin transporter BioY [K03523]
* BRW62_06210: hypothetical protein [K16785]
* BRW62_04365: LuxR family transcriptional regulator [K16786; EC 7.-.-.-]
* BRW62_10075: lytic murein transglycosylase [K16787; EC 7.-.-.-]
* BRW62_01740: permease [K11720]
* BRW62_01745: LPS export ABC transporter ATP-binding protein [K06861; EC 7.5.2.5]
* BRW62_10880: hypothetical protein [K09811]
* BRW62_10875: cell division ATP-binding protein FtsE [K09812]
* BRW62_07765: hypothetical protein [K18889]
* BRW62_12425: long-chain fatty acid--CoA ligase [K18890]
* BRW62_08920: ABC transporter ATP-binding protein [K06160]
* BRW62_04390: ABC transporter ATP-binding protein [K02471]
